A KEGG organism pathway
Organism: Marinomonas pontica (Prokaryotes > Bacteria > other Gammaproteobacteria > Marinomonas)
Genes are placed on KEGG's reference pathway by orthology. The organism may not use every step.
Only part of this genome's gene assignments is listed here.

[Reaction sequence 1]
Step 1: Pyruvate + Thiamin diphosphate => 2-(alpha-Hydroxyethyl)thiamine diphosphate. Pyruvate + Thiamin diphosphate <=> 2-(alpha-Hydroxyethyl)thiamine diphosphate + CO2 (R00014, EC 1.2.4.1). Catalysed by pyruvate dehydrogenase E1 component: aceE (MACH16_16730).
Step 2: 2-(alpha-Hydroxyethyl)thiamine diphosphate + Enzyme N6-(lipoyl)lysine <=> [Dihydrolipoyllysine-residue acetyltransferase] S-acetyldihydrolipoyllysine + Thiamin diphosphate (R03270, EC 1.2.4.1). Catalysed by pyruvate dehydrogenase E1 component: aceE.
Step 3: [Dihydrolipoyllysine-residue acetyltransferase] S-acetyldihydrolipoyllysine => Acetyl-CoA + Enzyme N6-(dihydrolipoyl)lysine. Acetyl-CoA + Enzyme N6-(dihydrolipoyl)lysine <=> CoA + [Dihydrolipoyllysine-residue acetyltransferase] S-acetyldihydrolipoyllysine (R02569, EC 2.3.1.12). Catalysed by pyruvate dehydrogenase E2 component (dihydrolipoyllysine-residue acetyltransferase): aceF (MACH16_16720).
- Alternative to steps 1-3: Pyruvate => Acetyl-CoA. Pyruvate + CoA + NAD+ <=> Acetyl-CoA + CO2 + NADH + H+ (R00209, EC 1.2.1.104). Catalysed by pyruvate dehydrogenase E1 component: aceE; dihydrolipoyl dehydrogenase: MACH16_00730, lpdG (MACH16_19700); pyruvate dehydrogenase E2 component (dihydrolipoyllysine-residue acetyltransferase): aceF.
Step 4: Enzyme N6-(dihydrolipoyl)lysine <=> Enzyme N6-(lipoyl)lysine. Enzyme N6-(dihydrolipoyl)lysine + NAD+ <=> Enzyme N6-(lipoyl)lysine + NADH + H+ (R07618, EC 1.8.1.4). Catalysed by dihydrolipoyl dehydrogenase: MACH16_00730, lpdG.

[Reaction sequence 2]
Step 1: Octanoyl-[acp] => [Lipoyl-carrier protein E2]-N6-octanoyl-L-lysine. Octanoyl-[acp] + Lipoyl-carrier protein E2 <=> [Lipoyl-carrier protein E2]-N6-octanoyl-L-lysine + Acyl-carrier protein (R12427, EC 2.3.1.181). Catalysed by lipoyl(octanoyl) transferase: lipB (MACH16_20160).
Step 2: [Lipoyl-carrier protein E2]-N6-octanoyl-L-lysine => Enzyme N6-(dihydrolipoyl)lysine. [Lipoyl-carrier protein E2]-N6-octanoyl-L-lysine + [Fe-S] cluster scaffold protein carrying a [4Fe-4S]2+ cluster + 2 S-Adenosyl-L-methionine + 2 Reduced [2Fe-2S] ferredoxin + 8 H+ <=> Enzyme N6-(dihydrolipoyl)lysine + [Fe-S] cluster scaffold protein + 2 Hydrogen sulfide + 4 Fe2+ + 2 L-Methionine + 2 5'-Deoxyadenosine + 2 Oxidized [2Fe-2S] ferredoxin (R12423, EC 2.8.1.8). Catalysed by lipoyl synthase: lipA (MACH16_20150).
Step 3: From the substrate of step 1: Octanoyl-[acp] => [Glycine cleavage system H]-N6-octanoyl-L-lysine. Octanoyl-[acp] + Glycine cleavage system H <=> [Glycine cleavage system H]-N6-octanoyl-L-lysine + Acyl-carrier protein (R12428, EC 2.3.1.181). Catalysed by lipoyl(octanoyl) transferase: lipB.
Step 4: [Glycine cleavage system H]-N6-octanoyl-L-lysine => Dihydrolipoylprotein. [Glycine cleavage system H]-N6-octanoyl-L-lysine + [Fe-S] cluster scaffold protein carrying a [4Fe-4S]2+ cluster + 2 S-Adenosyl-L-methionine + 2 Reduced [2Fe-2S] ferredoxin + 8 H+ <=> Dihydrolipoylprotein + [Fe-S] cluster scaffold protein + 2 Hydrogen sulfide + 4 Fe2+ + 2 L-Methionine + 2 5'-Deoxyadenosine + 2 Oxidized [2Fe-2S] ferredoxin (R12424, EC 2.8.1.8). Catalysed by lipoyl synthase: lipA.

[Reaction sequence 3]
Step 1: Glycine + Lipoylprotein <=> [Protein]-S8-aminomethyldihydrolipoyllysine + CO2 (R03425, EC 1.4.4.2). Catalysed by glycine cleavage system P protein (glycine dehydrogenase): gcvP (MACH16_16660).
Step 2: [Protein]-S8-aminomethyldihydrolipoyllysine + Tetrahydrofolate <=> Dihydrolipoylprotein + 5,10-Methylenetetrahydrofolate + Ammonia (R04125, EC 2.1.2.10). Catalysed by glycine cleavage system T protein (aminomethyltransferase): gcvT (MACH16_16630).
Step 3: Dihydrolipoylprotein <=> Lipoylprotein. Dihydrolipoylprotein + NAD+ <=> Lipoylprotein + NADH + H+ (R03815, EC 1.8.1.4). Catalysed by dihydrolipoyl dehydrogenase: MACH16_00730, lpdG.
Step 4: From the substrate of step 2: Glycine + Tetrahydrofolate => Ammonia + 5,10-Methylenetetrahydrofolate. Glycine + Tetrahydrofolate + NAD+ <=> 5,10-Methylenetetrahydrofolate + Ammonia + CO2 + NADH + H+ (R01221, EC 1.4.1.27). Catalysed by glycine cleavage system P protein (glycine dehydrogenase): gcvP; dihydrolipoyl dehydrogenase: MACH16_00730, lpdG; glycine cleavage system T protein (aminomethyltransferase): gcvT; glycine cleavage system H protein: gcvH (MACH16_16650).

[Further reactions]
- 2-Oxoglutarate + Thiamin diphosphate => 3-Carboxy-1-hydroxypropyl-ThPP. 2-Oxoglutarate + Thiamin diphosphate <=> 3-Carboxy-1-hydroxypropyl-ThPP + CO2 (R00621, EC 1.2.4.2). Catalysed by 2-oxoglutarate dehydrogenase E1 component: sucA (MACH16_19720).
- 3-Carboxy-1-hydroxypropyl-ThPP + Enzyme N6-(lipoyl)lysine <=> [Dihydrolipoyllysine-residue succinyltransferase] S-succinyldihydrolipoyllysine + Thiamin diphosphate (R03316, EC 1.2.4.2). Catalysed by 2-oxoglutarate dehydrogenase E1 component: sucA.
- [Dihydrolipoyllysine-residue succinyltransferase] S-glutaryldihydrolipoyllysine => Enzyme N6-(dihydrolipoyl)lysine + Glutaryl-CoA. Glutaryl-CoA + Enzyme N6-(dihydrolipoyl)lysine <=> CoA + [Dihydrolipoyllysine-residue succinyltransferase] S-glutaryldihydrolipoyllysine (R02571, EC 2.3.1.61). Catalysed by 2-oxoglutarate dehydrogenase E2 component (dihydrolipoamide succinyltransferase): sucB (MACH16_19710).
- [Dihydrolipoyllysine-residue succinyltransferase] S-succinyldihydrolipoyllysine => Succinyl-CoA + Enzyme N6-(dihydrolipoyl)lysine. Succinyl-CoA + Enzyme N6-(dihydrolipoyl)lysine <=> CoA + [Dihydrolipoyllysine-residue succinyltransferase] S-succinyldihydrolipoyllysine (R02570, EC 2.3.1.61). Catalysed by 2-oxoglutarate dehydrogenase E2 component (dihydrolipoamide succinyltransferase): sucB.

The pathway described above: Lipoic acid metabolism - Marinomonas pontica
KEGG pathway mpon00785
Class: Metabolism > Metabolism of cofactors and vitamins

[Modules complete in this genome]
- Glycine cleavage system (M00621)
- Pyruvate oxidation, pyruvate => acetyl-CoA (M00307)
- Lipoic acid biosynthesis, plants and bacteria, octanoyl-ACP => dihydrolipoyl-E2/H (M00881)
